# Protein biosynthesis > organelle machinery > mitochondrial ribosome > mitochondrial ribosome-associated proteins > regulatory protein (PPR336)

Organism: Brachypodium distachyon
Source: MapMan bin assignment (PLAZA 5.0)

Genes assigned to this bin (1):
- LOC100828573 (pentatricopeptide repeat-containing protein At1g61870, mitochondrial)

Identifier: 17.7.1.3.2
Parent bin: Protein biosynthesis > organelle machinery > mitochondrial ribosome > mitochondrial ribosome-associated proteins
